CTP biosynthesis via de novo pathway in Amazonocrinis nigriterrae CENA67

Class: Pyrimidine metabolism. Proteins placed by automatic annotation (unreviewed entries).

Sub-pathway: UDP from UMP (UMPK route)
Step 1 of 1: UMP kinase (EC 2.7.4.22). Genes: pyrH (I8748_34255, A0A8J7I0Q0)
  UMP + ATP = UDP + ADP [RHEA:24400]

Sub-pathway: CTP from UDP
Step 2 of 2: CTP synthase (glutamine hydrolyzing) (EC 6.3.4.2). Genes: pyrG (I8748_24475, A0A8J7LAY8)
  UTP + L-glutamine + ATP + H2O = CTP + L-glutamate + ADP + phosphate + 2 H(+) [RHEA:26426]
  L-glutamine + H2O = L-glutamate + NH4(+) [RHEA:15889]
  UTP + NH4(+) + ATP = CTP + ADP + phosphate + 2 H(+) [RHEA:16597]
